Organism: Paraburkholderia lacunae. Proteins placed by automatic annotation (unreviewed entries).

Sub-pathway: betaine from betaine aldehyde
Step 1 of 1: betaine-aldehyde dehydrogenase (EC 1.2.1.8); choline dehydrogenase (EC 1.1.99.1). Genes: betA (DLM46_38275, A0A370MV91)
  betaine aldehyde + NAD(+) + H2O = glycine betaine + NADH + 2 H(+) [RHEA:15305]
  choline + A = betaine aldehyde + AH2 [RHEA:17433]
Step 1 of 1: betaine-aldehyde dehydrogenase (EC 1.2.1.8). Genes: betB (DLM46_38270, A0A370MVS8)
  betaine aldehyde + NAD(+) + H2O = glycine betaine + NADH + 2 H(+) [RHEA:15305]
  betaine aldehyde + NADP(+) + H2O = glycine betaine + NADPH + 2 H(+) [RHEA:30067]

Not placed at a step:
Other members. Genes: betI (DLM46_38265, A0A370MVF9)

Pathway: betaine biosynthesis via choline pathway (amine and polyamine biosynthesis) in Paraburkholderia lacunae.
